MapMan bin: External stimuli response > temperature > sensing and signalling > temperature sensor protein (CNGC2)
Species: Solanum lycopersicum
Database: MapMan bin assignment (MapMan store resource 539)
Identifier: 26.4.1.1
Parent bin: External stimuli response > temperature > sensing and signalling

Genes assigned to this bin (1):
- LOC101266887 (cyclic nucleotide-gated ion channel 2)
